Chorismate biosynthesis in Amycolatopsis xylanica

Class: Metabolic intermediate biosynthesis. Proteins placed by automatic annotation (unreviewed entries).

Sub-pathway: chorismate from D-erythrose 4-phosphate and phosphoenolpyruvate
Step 1 of 7: 3-deoxy-7-phosphoheptulonate synthase (EC 2.5.1.54). Genes: SAMN05421504_1011474 (A0A1H2WBB0), SAMN05421504_10812 (A0A1H3P4D0), SAMN05421504_10919 (A0A1H3Q0K9), SAMN05421504_109163 (A0A1H3Q7U1)
  D-erythrose 4-phosphate + phosphoenolpyruvate + H2O = 7-phospho-2-dehydro-3-deoxy-D-arabino-heptonate + phosphate [RHEA:14717]
Step 2 of 7: 3-dehydroquinate synthase (EC 4.2.3.4). Genes: aroB (SAMN05421504_105279, A0A1H3J9M0)
  7-phospho-2-dehydro-3-deoxy-D-arabino-heptonate = 3-dehydroquinate + phosphate [RHEA:21968]
Step 3 of 7: 3-dehydroquinate dehydratase (EC 4.2.1.10). Genes: aroQ (SAMN05421504_105280, A0A1H3J923)
  3-dehydroquinate = 3-dehydroshikimate + H2O [RHEA:21096]
Step 5 of 7: shikimate kinase (EC 2.7.1.71). Genes: aroK (SAMN05421504_105278, A0A1H3J8X3)
  shikimate + ATP = 3-phosphoshikimate + ADP + H(+) [RHEA:13121]
Step 6 of 7: 3-phosphoshikimate 1-carboxyvinyltransferase (EC 2.5.1.19). Genes: aroA (SAMN05421504_10112, A0A1H2RSM6)
  3-phosphoshikimate + phosphoenolpyruvate = 5-O-(1-carboxyvinyl)-3-phosphoshikimate + phosphate [RHEA:21256]
Step 7 of 7: chorismate synthase (EC 4.2.3.5). Genes: aroC (SAMN05421504_105277, A0A1H3J7E6)
  5-O-(1-carboxyvinyl)-3-phosphoshikimate = chorismate + phosphate [RHEA:21020]
